A KEGG organism pathway
Organism: Candidatus Mycalebacterium zealandia (Prokaryotes > Bacteria > Thermodesulfobacteriota > Mycalebacterium)
Genes are placed on KEGG's reference pathway by orthology. The organism may not use every step.
Only part of this genome's gene assignments is listed here.

## Reaction sequence 1 (genes listed for only part of it)
1) Oxaloacetate => Phosphoenolpyruvate. ATP + Oxaloacetate <=> ADP + Phosphoenolpyruvate + CO2 (R00341, EC 4.1.1.49). Catalysed by phosphoenolpyruvate carboxykinase (ATP): pckA (GKS04_02975).
2) Phosphoenolpyruvate <=> 2-Phospho-D-glycerate. Reaction R00658.
3) 2-Phospho-D-glycerate <=> 3-Phospho-D-glycerate (R01518, EC 5.4.2.12). Catalysed by 2,3-bisphosphoglycerate-independent phosphoglycerate mutase: GKS04_01280.
4) 3-Phospho-D-glycerate <=> 3-Phospho-D-glyceroyl phosphate. ATP + 3-Phospho-D-glycerate <=> ADP + 3-Phospho-D-glyceroyl phosphate (R01512, EC 2.7.2.3). Catalysed by phosphoglycerate kinase: pgk (GKS04_00695).
5) 3-Phospho-D-glyceroyl phosphate <=> D-Glyceraldehyde 3-phosphate. D-Glyceraldehyde 3-phosphate + Orthophosphate + NAD+ <=> 3-Phospho-D-glyceroyl phosphate + NADH + H+ (R01061, EC 1.2.1.12). Catalysed by glyceraldehyde 3-phosphate dehydrogenase (phosphorylating): gap (GKS04_00700).
6) D-Glyceraldehyde 3-phosphate <=> Glycerone phosphate. Reaction R01015.
7) Glycerone phosphate + D-Glyceraldehyde 3-phosphate <=> D-Fructose 1,6-bisphosphate. Reaction R01068.
8) D-Fructose 1,6-bisphosphate => D-Fructose 6-phosphate. Reaction R00762.

## Further reactions
  Pyruvate + Thiamin diphosphate => 2-(alpha-Hydroxyethyl)thiamine diphosphate. Pyruvate + Thiamin diphosphate <=> 2-(alpha-Hydroxyethyl)thiamine diphosphate + CO2 (R00014, EC 1.2.4.1). Catalysed by pyruvate dehydrogenase E1 component: aceE (GKS04_03410).
  2-(alpha-Hydroxyethyl)thiamine diphosphate + Enzyme N6-(lipoyl)lysine <=> [Dihydrolipoyllysine-residue acetyltransferase] S-acetyldihydrolipoyllysine + Thiamin diphosphate (R03270, EC 1.2.4.1). Catalysed by pyruvate dehydrogenase E1 component: aceE.
  Enzyme N6-(dihydrolipoyl)lysine <=> Enzyme N6-(lipoyl)lysine. Enzyme N6-(dihydrolipoyl)lysine + NAD+ <=> Enzyme N6-(lipoyl)lysine + NADH + H+ (R07618, EC 1.8.1.4). Catalysed by dihydrolipoyl dehydrogenase: lpdA (GKS04_03415).

This pathway is Glycolysis / Gluconeogenesis - Candidatus Mycalebacterium zealandia.
KEGG pathway mzl00010
Class: Metabolism > Carbohydrate metabolism
